Nitrogen metabolism - Ovis canadensis (bighorn sheep)
KEGG pathway ocan00910
Organism: Ovis canadensis (bighorn sheep) (Eukaryotes > Animals > Mammals > Artiodactyla)
Derived from the reference map by orthology, which does not show that the pathway is active here.
Only part of this genome's gene assignments is listed here.
Class: Metabolism > Energy metabolism

## Reactions
  Ammonia => L-Glutamine. ATP + L-Glutamate + Ammonia <=> ADP + Orthophosphate + L-Glutamine (R00253, EC 6.3.1.2). Catalysed by glutamine synthetase: GLUL (138416658).
  L-Glutamate <=> Ammonia. L-Glutamate + NAD+ + H2O <=> 2-Oxoglutarate + Ammonia + NADH + H+ (R00243, EC 1.4.1.3). Catalysed by glutamate dehydrogenase (NAD(P)+): GLUD1 (138430272).
  L-Glutamate <=> Ammonia. L-Glutamate + NADP+ + H2O <=> 2-Oxoglutarate + Ammonia + NADPH + H+ (R00248, EC 1.4.1.3). Catalysed by glutamate dehydrogenase (NAD(P)+): GLUD1.
  CO2 => HCO3-. HCO3- + H+ <=> CO2 + H2O (R10092, EC 4.2.1.1). Catalysed by carbonic anhydrase 4: CA4 (138414855).
